Pathway: MicroRNAs in cancer - Camelus dromedarius (Arabian camel)
KEGG pathway cdk05206
Organism: Camelus dromedarius (Arabian camel) (Eukaryotes > Animals > Mammals > Artiodactyla)
Projected from a reference pathway through KEGG orthologs, so not all of it need apply to this organism.
Class: Human Diseases > Cancer: overview

MicroRNA (miRNA) is a cluster of small non-encoding RNA molecules of 21 - 23 nucleotides in length, which controls gene expression post-transcriptionally either via the degradation of target mRNAs or the inhibition of protein translation. Using high-throughput profiling, dysregulation of miRNAs has been widely observed in different stages of cancer. The upregulation (overexpression) of specific miRNAs could lead to the repression of tumor suppressor gene expression, and conversely the downregulation of specific miRNAs could result in an increase of oncogene expression; both these situations induce subsequent malignant effects on cell proliferation, differentiation, and apoptosis that lead to tumor growth and progress. The miRNA signatures of cancer observed in various studies differ significantly. These inconsistencies occur due to the differences in the study populations and methodologies used. This pathway map shows the summarized results from various studies in 9 cancers, each of which is presented in a review article.

Genes:
* PTEN (105088956): phosphatidylinositol 3,4,5-trisphosphate 3-phosphatase and dual-specificity protein phosphatase PTEN [K01110; EC 3.1.3.16, 3.1.3.48, 3.1.3.67]
* CDKN1B (105094245): cyclin-dependent kinase inhibitor 1B [K06624]
* TIMP3 (105101079): metalloproteinase inhibitor 3 [K16866]
* KRAS (105100066): GTPase KRas isoform X1 [K07827]
* CDK6 (105088747): cyclin-dependent kinase 6 isoform X2 [K02091; EC 2.7.11.22]
* CDC25A (105103857): M-phase inducer phosphatase 1 isoform X1 [K06645; EC 3.1.3.48]
* CDC25B (105096018): M-phase inducer phosphatase 2 isoform X1 [K05866; EC 3.1.3.48]
* CDC25C (105090655): M-phase inducer phosphatase 3 isoform X1 [K05867; EC 3.1.3.48]
* HMGA2 (116156380): high mobility group protein HMGI-C [K09283]
* CCND1 (105104393): LOW QUALITY PROTEIN: G1/S-specific cyclin-D1 [K04503]
* CCND2 (105091327): LOW QUALITY PROTEIN: G1/S-specific cyclin-D2 [K10151]
* CCNE2 (105085741): G1/S-specific cyclin-E2 [K06626]
* CCNE1 (105096784): G1/S-specific cyclin-E1 [K06626]
* CRK (105088123): adapter molecule crk isoform X1 [K04438]
* CRKL (105095221): crk-like protein [K04438]
* HDAC5 (105101051): histone deacetylase 5 isoform X1 [K11406; EC 3.5.1.98]
* HDAC4 (105103240): histone deacetylase 4 isoform X1 [K11406; EC 3.5.1.98]
* FOXP1 (105095267): forkhead box protein P1 isoform X1 [K23582]
* PIM1 (105087031): serine/threonine-protein kinase pim-1 [K04702; EC 2.7.11.1]
* MET (105085321): hepatocyte growth factor receptor isoform X1 [K05099; EC 2.7.10.1]
* DNMT3A (105100034): DNA (cytosine-5)-methyltransferase 3A isoform X3 [K17398; EC 2.1.1.37]
* DNMT3B (105090549): DNA (cytosine-5)-methyltransferase 3B isoform X1 [K17399; EC 2.1.1.37]
* MCL1 (105103187): induced myeloid leukemia cell differentiation protein Mcl-1 isoform X1 [K02539]
* BCL2L2 (105096987): bcl-2-like protein 2 [K02163]
* EGFR (105105749): LOW QUALITY PROTEIN: epidermal growth factor receptor [K04361; EC 2.7.10.1]
* VEGFA (105088633): vascular endothelial growth factor A [K05448]
* ZEB1 (105086868): LOW QUALITY PROTEIN: zinc finger E-box-binding homeobox 1 [K09299]
* TGFB2 (105100091): transforming growth factor beta-2 proprotein isoform X1 [K13376]
* EZR (105103128): ezrin isoform X1 [K08007]
* PDCD4 (105091702): programmed cell death protein 4 [K16865]
* EP300 (105091909): histone acetyltransferase p300 [K04498; EC 2.3.1.48]
* CREBBP (105099829): CREB-binding protein [K04498; EC 2.3.1.48]
* TPM1 (105095823): tropomyosin alpha-1 chain isoform X4 [K10373]
* SPRY2 (105103275): protein sprouty homolog 2 [K17383]
* BCL2 (105088999): LOW QUALITY PROTEIN: apoptosis regulator Bcl-2 [K02161]
* SERPINB5 (105089003): serpin B5 isoform X1 [K10139]
* ST14 (105094280): suppressor of tumorigenicity 14 protein isoform X1 [K08670; EC 3.4.21.109]
* 105103641: cytochrome P450 1B1 [K07410; EC 1.14.14.1]
* MTOR (105107024): serine/threonine-protein kinase mTOR isoform X1 [K07203; EC 2.7.11.1]
* RPTOR (105106263): regulatory-associated protein of mTOR isoform X1 [K07204]
* 105098859: 1,25-dihydroxyvitamin D(3) 24-hydroxylase, mitochondrial [K07436; EC 1.14.15.16]
* ERBB2 (105099069): receptor tyrosine-protein kinase erbB-2 [K05083; EC 2.7.10.1]
* ERBB3 (105086379): receptor tyrosine-protein kinase erbB-3 isoform X1 [K05084; EC 2.7.10.1]
* ABL1 (105092528): tyrosine-protein kinase ABL1 isoform X4 [K06619; EC 2.7.10.2]
* TP63 (105097542): tumor protein 63 isoform X1 [K10149]
* ZEB2 (105084593): zinc finger E-box-binding homeobox 2 [K23560]
* FSCN1 (105104253): LOW QUALITY PROTEIN: fascin [K23551]
* FSCN1 (105090617): LOW QUALITY PROTEIN: fascin-like [K23551]
* RASSF1 (105087424): ras association domain-containing protein 1 isoform X1 [K09850]
* HOXD10 (105098423): homeobox protein Hox-D10 [K09295]
* DDIT4 (105092482): DNA damage-inducible transcript 4 protein [K08270]
* BMF (105096889): bcl-2-modifying factor [K17460]
* PAK4 (105093311): serine/threonine-protein kinase PAK 4 [K05734; EC 2.7.11.1]
* MMP9 (105087845): matrix metalloproteinase-9 [K01403; EC 3.4.24.35]
* SLC7A1 (105086588): high affinity cationic amino acid transporter 1 [K13863]
* CCNG1 (105097690): cyclin-G1 [K10145]
* HMOX1 (105097386): heme oxygenase 1 [K00510; EC 1.14.14.18]
* STMN1 (105100671): stathmin [K04381]
* STAT3 (105090458): signal transducer and activator of transcription 3 isoform X1 [K04692]
* MYC (105096445): myc proto-oncogene protein [K04377]
* CASP3 (105084433): caspase-3 [K02187; EC 3.4.22.56]
* HRAS (105105427): GTPase HRas isoform X1 [K02833]
* NRAS (105089630): GTPase NRas [K07828]
* DNMT1 (105087645): DNA (cytosine-5)-methyltransferase 1 isoform X1 [K00558; EC 2.1.1.37]
* APC (105095381): adenomatous polyposis coli protein isoform X4 [K02085]
* APC2 (105104128): LOW QUALITY PROTEIN: adenomatous polyposis coli protein 2 [K02085]
* IRS1 (105088301): insulin receptor substrate 1 [K16172]
* PIK3R1 (105084758): phosphatidylinositol 3-kinase regulatory subunit alpha isoform X1 [K02649]
* PIK3R2 (105101867): phosphatidylinositol 3-kinase regulatory subunit beta isoform X1 [K02649]
* PIK3R3 (105092913): phosphatidylinositol 3-kinase regulatory subunit gamma isoform X2 [K02649]
* MAPK7 (105100603): mitogen-activated protein kinase 7 [K04464; EC 2.7.11.24]
* PIK3CB (105086305): phosphatidylinositol 4,5-bisphosphate 3-kinase catalytic subunit beta isoform [K00922; EC 2.7.1.153]
* PIK3CD (105107003): phosphatidylinositol 4,5-bisphosphate 3-kinase catalytic subunit delta isoform [K00922; EC 2.7.1.153]
* PIK3CA (105085928): phosphatidylinositol 4,5-bisphosphate 3-kinase catalytic subunit alpha isoform [K00922; EC 2.7.1.153]
* HNRNPK (105100478): heterogeneous nuclear ribonucleoprotein K isoform X1 [K12886]
* RECK (105102276): reversion-inducing cysteine-rich protein with Kazal motifs isoform X1 [K17461]
* E2F3 (105089193): transcription factor E2F3 isoform X1 [K06620]
* IRS2 (116157131): LOW QUALITY PROTEIN: insulin receptor substrate 2 [K07187]
* NOTCH1 (105105795): neurogenic locus notch homolog protein 1 [K02599]
* NOTCH2 (105089487): neurogenic locus notch homolog protein 2 [K20994]
* NOTCH3 (105105157): neurogenic locus notch homolog protein 3 [K20995]
* NOTCH4 (105090858): neurogenic locus notch homolog protein 4 isoform X1 [K20996]
* BMI1 (105084911): polycomb complex protein BMI-1 [K11459]
* MMP16 (105089491): matrix metalloproteinase-16 [K07996; EC 3.4.24.-]
* ATM (105096603): serine-protein kinase ATM isoform X1 [K04728; EC 2.7.11.1]
* SOCS1 (105089066): suppressor of cytokine signaling 1 [K04694]
* CD44 (105106811): CD44 antigen isoform X7 [K06256]
* DICER1 (105095547): endoribonuclease Dicer isoform X1 [K11592; EC 3.1.26.-]
* FZD3 (105102079): frizzled-3 [K02329]
* ITGA5 (105101003): integrin alpha-5 isoform X1 [K06484]
* RDX (105096591): radixin isoform X1 [K05762]
* RHOA (105087723): transforming protein RhoA [K04513]
* PLAU (105092451): urokinase-type plasminogen activator [K01348; EC 3.4.21.73]
* BAK1 (105101376): bcl-2 homologous antagonist/killer isoform X1 [K14021]
* ZFPM2 (105090566): zinc finger protein ZFPM2 isoform X1 [K17442]
* ITGB3 (105090426): integrin beta-3 isoform X1 [K06493]
* UBE2I (105099753): SUMO-conjugating enzyme UBC9 [K10577]
* SOX4 (105089194): LOW QUALITY PROTEIN: transcription factor SOX-4 [K23581]
* TNC (105103745): tenascin isoform X7 [K06252]
* TNR (105099963): tenascin-R [K06252]
* TNN (105099990): tenascin-N isoform X1 [K06252]
* TNXB (105090860): tenascin-X isoform X1 [K06252]
* ABCB1 (105087358): ATP-dependent translocase ABCB1 isoform X1 [K05658; EC 7.6.2.2]
* ABCC1 (105091152): multidrug resistance-associated protein 1 isoform X2 [K05665; EC 7.6.2.3]
* BRCA1 (105090493): breast cancer type 1 susceptibility protein isoform X1 [K10605; EC 2.3.2.27]
* CDKN1A (105101330): cyclin-dependent kinase inhibitor 1 isoform X2 [K06625]
* EFNA1 (105088931): ephrin-A1 isoform X1 [K05462]
* EFNA3 (105089638): ephrin-A3 isoform X1 [K05462]
* EFNA2 (105104131): LOW QUALITY PROTEIN: ephrin-A2 [K05462]
* EFNA5 (105095397): ephrin-A5 [K05462]
* EFNA4 (116148121): ephrin-A4 isoform X1 [K05462]
* THBS1 (105096896): thrombospondin-1 [K16857]
* IGF2BP1 (105095771): LOW QUALITY PROTEIN: insulin-like growth factor 2 mRNA-binding protein 1 [K17391]
* TRIM71 (105090719): LOW QUALITY PROTEIN: E3 ubiquitin-protein ligase TRIM71 [K12035; EC 2.3.2.27]
* NFKB1 (105089560): nuclear factor NF-kappa-B p105 subunit isoform X1 [K02580]
* IKBKB (105086448): inhibitor of nuclear factor kappa-B kinase subunit beta [K07209; EC 2.7.11.10]
* PTGS2 (105099289): prostaglandin G/H synthase 2 [K11987; EC 1.14.99.1]
* MAPK1 (105095214): mitogen-activated protein kinase 1 [K04371; EC 2.7.11.24]
* MAPK3 (105102769): mitogen-activated protein kinase 3 [K04371; EC 2.7.11.24]
* PRKCA (105092299): protein kinase C alpha type isoform X1 [K02677; EC 2.7.11.13]
* PRKCB (105094833): protein kinase C beta type isoform X1 [K19662; EC 2.7.11.13]
* PRKCG (105103265): protein kinase C gamma type [K19663; EC 2.7.11.13]
* GRB2 (105104642): growth factor receptor-bound protein 2 [K04364]
* FGFR3 (105100875): fibroblast growth factor receptor 3 isoform X1 [K05094; EC 2.7.10.1]
* RPS6KA5 (105095956): ribosomal protein S6 kinase alpha-5 isoform X1 [K04445; EC 2.7.11.1]
* TP53 (105103011): cellular tumor antigen p53 [K04451]
* MDM2 (105101086): E3 ubiquitin-protein ligase Mdm2 isoform X1 [K06643; EC 2.3.2.27]
* MDM4 (105098644): protein Mdm4 isoform X1 [K10127]
* PDGFRA (105103397): platelet-derived growth factor receptor alpha [K04363; EC 2.7.10.1]
* PLCG1 (105085024): 1-phosphatidylinositol 4,5-bisphosphate phosphodiesterase gamma-1 isoform X1 [K01116; EC 3.1.4.11]
* PLCG2 (105089440): 1-phosphatidylinositol 4,5-bisphosphate phosphodiesterase gamma-2 isoform X1 [K05859; EC 3.1.4.11]
* RAF1 (105093099): RAF proto-oncogene serine/threonine-protein kinase isoform X1 [K04366; EC 2.7.11.1]
* MAP2K1 (105093267): dual specificity mitogen-activated protein kinase kinase 1 [K04368; EC 2.7.12.2]
* MAP2K2 (105105302): dual specificity mitogen-activated protein kinase kinase 2 isoform X1 [K04369; EC 2.7.12.2]
* SOS2 (105091467): LOW QUALITY PROTEIN: son of sevenless homolog 2 [K03099]
* SOS1 (105103654): son of sevenless homolog 1 isoform X1 [K03099]
* SHC1 (105089005): SHC-transforming protein 1 isoform X1 [K06279]
* PDGFA (105102061): platelet-derived growth factor subunit A isoform X1 [K04359]
* SHC4 (105104832): SHC-transforming protein 4 [K17449]
* PDGFB (105091934): platelet-derived growth factor subunit B [K17386]
* PDGFRB (105098486): platelet-derived growth factor receptor beta [K05089; EC 2.7.10.1]
* 105092872: cyclin-dependent kinase inhibitor 2A-like isoform X1 [K06621]
* E2F1 (105092697): LOW QUALITY PROTEIN: transcription factor E2F1 [K17454]
* E2F2 (105088895): transcription factor E2F2 [K09389]
* BCL2L11 (105092985): bcl-2-like protein 11 isoform X6 [K16341]
* MARCKS (105099220): LOW QUALITY PROTEIN: myristoylated alanine-rich C-kinase substrate [K12561]
* BMPR2 (105098972): bone morphogenetic protein receptor type-2 isoform X1 [K04671; EC 2.7.11.30]
* HDAC1 (105085792): histone deacetylase 1 [K06067; EC 3.5.1.98]
* HDAC2 (105099222): histone deacetylase 2 [K06067; EC 3.5.1.98]
* EZH2 (105085196): histone-lysine N-methyltransferase EZH2 isoform X3 [K11430; EC 2.1.1.356]
* GLS (105088784): glutaminase kidney isoform, mitochondrial isoform X4 [K01425; EC 3.5.1.2]
* GLS2 (105086356): glutaminase liver isoform, mitochondrial isoform X2 [K01425; EC 3.5.1.2]
* SIRT1 (105093901): LOW QUALITY PROTEIN: NAD-dependent protein deacetylase sirtuin-1 [K11411; EC 2.3.1.286]
* WNT3A (105094160): protein Wnt-3a [K00312]
* WNT3 (105090437): proto-oncogene Wnt-3 isoform X2 [K00312]
* CDCA5 (105102619): sororin [K17390]
* KIF23 (105087306): kinesin-like protein KIF23 isoform X1 [K17387]
* ROCK1 (105086272): rho-associated protein kinase 1 [K04514; EC 2.7.11.39]
* PRKCE (105103566): protein kinase C epsilon type isoform X1 [K18050; EC 2.7.11.13]
* SLC45A3 (105098625): solute carrier family 45 member 3 [K15379]
* VIM (105099235): vimentin [K07606]

Related pathways:
* Colorectal cancer; Glioma; Prostate cancer; Bladder cancer; Small cell lung cancer; Non-small cell lung cancer
